Cell cycle organisation > cytokinesis > endoplasmic reticulum (ER) reorganisation
Daucus carota, MapMan bin assignment (PLAZA 5.0)

Identifier: 13.4.5
Parent bin: Cell cycle organisation > cytokinesis
Child terms with annotated genes: Cell cycle organisation > cytokinesis > endoplasmic reticulum (ER) reorganisation > ER-associated protein (Reticulon) (14); Cell cycle organisation > cytokinesis > endoplasmic reticulum (ER) reorganisation > ER tubulae formation factor (RHD3/RL) (3); Cell cycle organisation > cytokinesis > endoplasmic reticulum (ER) reorganisation > regulatory E3 ubiquitin protein ligase (LUNAPARK) (2); Cell cycle organisation > cytokinesis > endoplasmic reticulum (ER) reorganisation > ER body formation factor (NAIP) (2)

Cell cycle organisation > cytokinesis > endoplasmic reticulum (ER) reorganisation > ER-associated protein (Reticulon) (14):
- DCAR_001642
- DCAR_007263
- DCAR_008522
- DCAR_010647
- DCAR_016936
- DCAR_018589
- DCAR_019816
- DCAR_020288
- DCAR_023038
- DCAR_023219
- DCAR_025228
- DCAR_025702
- DCAR_028834
- DCAR_030887

Cell cycle organisation > cytokinesis > endoplasmic reticulum (ER) reorganisation > ER tubulae formation factor (RHD3/RL) (3):
DCAR_004314, DCAR_022707, DCAR_026383

Cell cycle organisation > cytokinesis > endoplasmic reticulum (ER) reorganisation > regulatory E3 ubiquitin protein ligase (LUNAPARK) (2):
DCAR_019594, DCAR_021019

Cell cycle organisation > cytokinesis > endoplasmic reticulum (ER) reorganisation > ER body formation factor (NAIP) (2):
- DCAR_030853
- DCAR_030577
